A KEGG organism pathway
Organism: Rippkaea orientalis PCC 8801 (Prokaryotes > Bacteria > Cyanobacteriota > Rippkaea)
Projected from a reference pathway through KEGG orthologs, so not all of it need apply to this organism.

[Reactions]
* Phenylpyruvate <=> L-Phenylalanine. L-Phenylalanine + 2-Oxoglutarate <=> Phenylpyruvate + L-Glutamate (R00694, EC 2.6.1.1, 2.6.1.9). Catalysed by aspartate aminotransferase: PCC8801_2331; histidinol-phosphate aminotransferase: PCC8801_1472.
* Phenylpyruvate => 2-Hydroxyphenylacetate. Phenylpyruvate + Oxygen <=> 2-Hydroxyphenylacetate + CO2 (R01372, EC 1.13.11.27). Catalysed by 4-hydroxyphenylpyruvate dioxygenase: PCC8801_3411.
* Phenylpyruvate <=> 2-Hydroxy-3-phenylpropenoate (R01378, EC 5.3.2.1). Catalysed by phenylpyruvate tautomerase: PCC8801_2603.
* 2-Phenylacetamide => Phenylacetic acid. 2-Phenylacetamide + H2O <=> Phenylacetic acid + Ammonia (R02540, EC 3.5.1.4). Catalysed by amidase: PCC8801_1372.
* L-Phenylalanine => Phenethylamine. L-Phenylalanine <=> Phenethylamine + CO2 (R00699, EC 4.1.1.28). Catalysed by aromatic-L-amino-acid/L-tryptophan decarboxylase: PCC8801_0883.
* Phenethylamine <=> Phenylacetaldehyde. Phenethylamine + Oxygen + H2O <=> Phenylacetaldehyde + Ammonia + Hydrogen peroxide (R02613, EC 1.4.3.4). Catalysed by monoamine oxidase: PCC8801_0817, PCC8801_3473.

This pathway is Phenylalanine metabolism - Rippkaea orientalis PCC 8801.
KEGG pathway cyp00360
Class: Metabolism > Amino acid metabolism
